Organism: Mytilus coruscus. Proteins placed by automatic annotation (unreviewed entries).

Other members. Genes: MCOR_21627 (A0A6J8BQE9), MCOR_23444 (A0A6J8BVU8), MCOR_31124 (A0A6J8CM27)

Pathway: protein sumoylation (protein modification) in Mytilus coruscus.
